Siroheme biosynthesis in Runella defluvii

Class: Porphyrin-containing compound metabolism. Proteins placed by automatic annotation (unreviewed entries).

Sub-pathway: sirohydrochlorin from precorrin-2
Step 1 of 1: precorrin-2 dehydrogenase (EC 1.3.1.76). Genes: FHS57_005332 (A0A7W5ZPK7)
  precorrin-2 + NAD(+) = sirohydrochlorin + NADH + 2 H(+) [RHEA:15613]
